Organism: Escovopsis weberi. Proteins placed by automatic annotation (unreviewed entries).

Sub-pathway: (S)-tetrahydrodipicolinate from L-aspartate
Step 2 of 4: aspartate-semialdehyde dehydrogenase (EC 1.2.1.11). Genes: ESCO_005718 (A0A0M9VUI7)
  L-aspartate 4-semialdehyde + phosphate + NADP(+) = 4-phospho-L-aspartate + NADPH + H(+) [RHEA:24284]

Sub-pathway: LL-2,6-diaminopimelate from (S)-tetrahydrodipicolinate (succinylase route)
Step 3 of 3: succinyl-diaminopimelate desuccinylase (EC 3.5.1.18). Genes: ESCO_005837 (A0A0M8N002)
  N-succinyl-(2S,6S)-2,6-diaminopimelate + H2O = (2S,6S)-2,6-diaminopimelate + succinate [RHEA:22608]

Pathway: L-lysine biosynthesis via DAP pathway (amino-acid biosynthesis) in Escovopsis weberi.
